# Integrin signaling - Cotesia glomerata
KEGG pathway cglo04518
Organism: Cotesia glomerata (Eukaryotes > Animals > Insects > Hymenoptera)
Projected from a reference pathway through KEGG orthologs, so not all of it need apply to this organism.
Only part of this genome's gene assignments is listed here.

[Interactions and regulation (reference wiring, genes placed by orthology)]
wb group (wb, LanA, LanB1, LanB2) activates mys.
Col4a1/123273183 [COL4A] activates mys.
wb group activates mys.
Col4a1/123273183 [COL4A] activates mys.
wb group activates mys.
Tsp activates mys.
wb group activates mys.
Tsp activates mys.
Col4a1/123273183 [COL4A] activates mys.
Col4a1/123273183 [COL4A] activates mys.
wb group activates the complex of mys + mew.
Tsp activates the complex of mys + 123269380 [ITGA4].
Col4a1 group (Col4a1, Tsp, wb, LanA, LanB1, LanB2, 123273183 [COL4A]) activates the complex of mys + mew/123269380 [ITGA4]/123274234 [ITGA9].
The complex of mys + mew/123269380 [ITGA4]/123274234 [ITGA9] activates jbug, rhea, Vinc, Pax, Actn, 123261031 [FERMT2], the complex of parvin + stck + Ilk, Fak and Src64B.
Pax activates 123262077 [ACTB_G1].
Vinc activates 123262077 [ACTB_G1].
rhea activates 123262077 [ACTB_G1].
jbug activates 123262077 [ACTB_G1].
The complex of parvin + stck + Ilk activates 123262077 [ACTB_G1].
Actn activates 123262077 [ACTB_G1].
Src64B activates Pi3K21B/Pi3K92E.
Pi3K21B/Pi3K92E indirectly activates 123269612 [AKT].
123269612 [AKT] activates Tor by phosphorylation.
Fak activates Pi3K21B/Pi3K92E.
Ilk inhibits 123263191 [GSK3B] by phosphorylation.
Ilk activates 123269612 [AKT] by phosphorylation.
123263191 [GSK3B] inhibits 123275269 [CTNNB1] by phosphorylation.
123275269 [CTNNB1] indirectly activates CycD.
Rac1/Mtl/123271227 [RAC1] indirectly activates 123262077 [ACTB_G1].
Cdc42 indirectly activates 123262077 [ACTB_G1].
Egfr/Pvr/123271713 [PDGFRA] binds dock.
dock binds stck.

[Genes]
Pi3K92E (123259761): phosphatidylinositol-4,5-bisphosphate 3-kinase catalytic subunit alpha/beta/delta [K00922; EC 2.7.1.153]
123275269: catenin beta 1 [K02105]
Pi3K21B (123259870): phosphoinositide-3-kinase regulatory subunit alpha/beta/delta [K02649]
123263191: glycogen synthase kinase 3 beta [K03083; EC 2.7.11.26]
Egfr (123259894): epidermal growth factor receptor [K04361; EC 2.7.10.1]
123271713: platelet-derived growth factor receptor alpha [K04363; EC 2.7.10.1]
Rac1 (123269214): ras-related protein Rac1 [K04392]
123271227: ras-like GTP-binding protein RhoL [K04392]
Mtl (123274361): ras-related C3 botulinum toxin substrate 1 [K04392]
Cdc42 (123268190): cell division control protein 42 [K04393]
jbug (123261844): filamin-A isoform X1 [K04437]
123269612: LOW QUALITY PROTEIN: RAC-gamma serine/threonine-protein kinase-like [K04456; EC 2.7.11.1]
Tsp (123259831): thrombospondin 2/3/4/5 [K04659]
Pvr (123272112): FMS-like tyrosine kinase 1 [K05096; EC 2.7.10.1]
LanB2 (123267087): laminin, gamma 1 [K05635]
LanB1 (123259334): laminin, beta 1 [K05636]
wb (123267014): laminin, alpha 1/2 [K05637]
123262077: actin, clone 403-like [K05692]
Actn (123262611): actinin alpha 1/4 [K05699]
Vinc (123265428): vinculin [K05700]
Src64B (123264382): tyrosine-protein kinase Src [K05704; EC 2.7.10.2]
mys (123267574): integrin beta-PS [K05719]
Fak (123275242): uncharacterized protein LOC123275242 isoform X1 [K05725; EC 2.7.10.2]
Pax (123264886): paxillin [K05760]
123273183: collagen alpha-5(IV) chain isoform X1 [K06237]
Col4a1 (123273184): collagen alpha-2(IV) chain [K06237]
LanA (123261247): laminin, alpha 3/5 [K06240]
rhea (123269346): talin [K06271]
Ilk (123266672): integrin-linked kinase [K06272; EC 2.7.11.1]
parvin (123267421): parvin [K06275]
123269380: integrin alpha 4 [K06483]
mew (123265681): integrin alpha 7 [K06583]
123274234: integrin alpha 9 [K06585]
Tor (123274205): serine/threonine-protein kinase mTOR [K07203; EC 2.7.11.1]
CycD (123272290): G1/S-specific cyclin-D2 [K10151]
123261031: kindlin 2 [K17083]
dock (123272592): NCK adaptor protein 2 [K19862]
stck (123265696): LIM and senescent cell antigen-like-containing domain protein 1/2 [K23354]
